Phosphatidylserine biosynthesis in Podilymbus podiceps

Class: Phospholipid metabolism. Proteins placed by automatic annotation (unreviewed entries).

Member: L-serine-phosphatidylethanolamine phosphatidyltransferase (EC 2.7.8.29). Genes: Ptdss1_1 (PODPOD_R11224, A0A7L0TB95)
  a 1,2-diacyl-sn-glycero-3-phosphoethanolamine + L-serine = a 1,2-diacyl-sn-glycero-3-phospho-L-serine + ethanolamine [RHEA:27606]
  1-hexadecanoyl-2-(9Z-octadecenoyl)-sn-glycero-3-phosphoethanolamine + L-serine = 1-hexadecanoyl-2-(9Z-octadecenoyl)-sn-glycero-3-phospho-L-serine + ethanolamine [RHEA:41484]
  1-(1Z-octadecenyl)-2-(9Z-octadecenoyl)-sn-glycero-3-phosphoethanolamine + L-serine = 1-(1Z-octadecenyl)-2-(9Z-octadecenoyl)-sn-glycero-3-phospho-L-serine + ethanolamine [RHEA:41600]
  1-octadecanoyl-2-(5Z,8Z,11Z,14Z)-eicosatetraenoyl-sn-glycero-3-phosphoethanolamine + L-serine = 1-octadecanoyl-2-(5Z,8Z,11Z,14Z)-eicosatetraenoyl-sn-glycero-3-phosphoserine + ethanolamine [RHEA:41500]
  1-hexadecanoyl-2-(4Z,7Z,10Z,13Z,16Z,19Z-docosahexaenoyl)-sn-glycero-3-phosphoethanolamine + L-serine = 1-hexadecanoyl-2-(4Z,7Z,10Z,13Z,16Z,19Z-docosahexaenoyl)-sn-glycero-3-phosphoserine + ethanolamine [RHEA:41488]
  1-octadecanoyl-2-(4Z,7Z,10Z,13Z,16Z,19Z-docosahexaenoyl)-sn-glycero-3-phosphoethanolamine + L-serine = 1-octadecanoyl-2-(4Z,7Z,10Z,13Z,16Z,19Z-docosahexaenoyl)-sn-glycero-3-phosphoserine + ethanolamine [RHEA:41492]
  1-(1Z-octadecenyl)-2-(4Z,7Z,10Z,13Z,16Z,19Z-docosahexaenoyl)-sn-glycero-3-phosphoethanolamine + L-serine = 1-(1Z-octadecenyl)-2-(4Z,7Z,10Z,13Z,16Z,19Z-docosahexaenoyl)-sn-glycero-3-phospho-L-serine + ethanolamine [RHEA:41496]
  1-octadecanoyl-2-(9Z-octadecenoyl)-sn-glycero-3-phosphoethanolamine + L-serine = 1-octadecanoyl-2-(9Z-octadecenoyl)-sn-glycero-3-phospho-L-serine + ethanolamine [RHEA:40795]
  1-(1Z-octadecenyl)-2-(5Z,8Z,11Z,14Z- eicosatetraenoyl)-sn-glycero-3-phosphoethanolamine + L-serine = 1-(1Z-octadecenyl)-2-(5Z,8Z,11Z,14Z-eicosatetraenoyl)-sn-glycero-3-phospho-L-serine + ethanolamine [RHEA:41604]
Member: L-serine-phosphatidylethanolamine phosphatidyltransferase (EC 2.7.8.29). Genes: Ptdss1_0 (PODPOD_R09679, A0A7L0SU78)
  a 1,2-diacyl-sn-glycero-3-phosphoethanolamine + L-serine = a 1,2-diacyl-sn-glycero-3-phospho-L-serine + ethanolamine [RHEA:27606]
  a 1,2-diacyl-sn-glycero-3-phosphocholine + L-serine = a 1,2-diacyl-sn-glycero-3-phospho-L-serine + choline [RHEA:45088]
